CDP-diacylglycerol biosynthesis in Aspergillus versicolor CBS 583.65

Class: Phospholipid metabolism. Proteins placed by automatic annotation (unreviewed entries).

Sub-pathway: CDP-diacylglycerol from sn-glycerol 3-phosphate
Step 3 of 3: phosphatidate cytidylyltransferase (EC 2.7.7.41). Genes: ASPVEDRAFT_139573 (A0A1L9PY31)
  a 1,2-diacyl-sn-glycero-3-phosphate + CTP + H(+) = a CDP-1,2-diacyl-sn-glycerol + diphosphate [RHEA:16229]

Not placed at a step:
Other members. Genes: ASPVEDRAFT_78651 (A0A1L9P5V4)
